MapMan bin: RNA biosynthesis > organelle machinery > RNA polymerase activities > plastid-encoded RNA polymerase (PEP) complex > essential co-factor components > component PAP7/TAC14
Species: Panicum hallii
Database: MapMan bin assignment (PLAZA 5.0)
Identifier: 15.6.1.2.2.7
Parent bin: RNA biosynthesis > organelle machinery > RNA polymerase activities > plastid-encoded RNA polymerase (PEP) complex > essential co-factor components

Genes assigned to this bin (2):
- Pahal.3G159300
- Pahal.3G160050
